AGORA2 Roseburia intestinalis ERR2230070: Pentose phosphate pathway
Organism: Roseburia intestinalis ERR2230070
16 reactions and 17 genes.

1. 2-dehydro-3-deoxy-phosphogluconate aldolase (EDA), EC 4.1.2.14
   2-Dehydro-3-deoxy-D-gluconate 6-phosphate → Glyceraldehyde 3-phosphate + Pyruvate  (cytosol)

2. Transaldolase (TALA), EC 2.2.1.2
   Glyceraldehyde 3-phosphate + Sedoheptulose 7-phosphate ⇌ D-Erythrose 4-phosphate + D-Fructose 6-phosphate  (cytosol)
   Genes: ERR2230070.contigs.RAST.CDS.1555

3. Sedoheptulose 1,7-bisphosphate D-glyceraldehyde-3-phosphate-lyase (FBA3), EC 4.1.2.13
   Sedoheptulose 1,7-bisphosphate ⇌ Dihydroxyacetone phosphate + D-Erythrose 4-phosphate  (cytosol)
   Genes: ERR2230070.contigs.RAST.CDS.2419

4. Transketolase (TKT2), EC 2.2.1.1
   D-Erythrose 4-phosphate + D-xylulose 5-phosphate(2-) ⇌ D-Fructose 6-phosphate + Glyceraldehyde 3-phosphate  (cytosol)
   Genes: (ERR2230070.contigs.RAST.CDS.366 or ERR2230070.contigs.RAST.CDS.1557) or (ERR2230070.contigs.RAST.CDS.365 or ERR2230070.contigs.RAST.CDS.1556)

5. Transketolase (TKT1), EC 2.2.1.1
   alpha-D-Ribose 5-phosphate + D-xylulose 5-phosphate(2-) ⇌ Glyceraldehyde 3-phosphate + Sedoheptulose 7-phosphate  (cytosol)
   Genes: (ERR2230070.contigs.RAST.CDS.1557 or ERR2230070.contigs.RAST.CDS.366) or (ERR2230070.contigs.RAST.CDS.1556 or ERR2230070.contigs.RAST.CDS.365)

6. ATPSedoheptulose 7-phosphate 1-phosphotransferase (PFK_3), EC 2.7.1.11
   ATP + Sedoheptulose 7-phosphate → ADP + H+ + Sedoheptulose 1,7-bisphosphate  (cytosol)
   Genes: ERR2230070.contigs.RAST.CDS.2264 or ERR2230070.contigs.RAST.CDS.3689 or ERR2230070.contigs.RAST.CDS.1287

7. 6-Phosphogluconolactonase (PGL), EC 3.1.1.31
   6-phospho-D-glucono-1,5-lactone + H2O → 6-Phospho-D-gluconate + H+  (cytosol)
   Genes: ERR2230070.contigs.RAST.CDS.2498

8. Phosphopentomutase (PPM), EC 5.4.2.-, 5.4.2.2, 5.4.2.7
   alpha-D-Ribose 1-phosphate ⇌ alpha-D-Ribose 5-phosphate  (cytosol)
   Genes: ERR2230070.contigs.RAST.CDS.3490

9. Phosphoribosylpyrophosphate Synthetase (PRPPS), EC 2.7.6.1
   ATP + alpha-D-Ribose 5-phosphate ⇌ AMP + H+ + 5-Phospho-alpha-D-ribose 1-diphosphate  (cytosol)
   Genes: ERR2230070.contigs.RAST.CDS.3731

10. Ribose-5-Phosphate Isomerase (RPI), EC 5.3.1.6
   alpha-D-Ribose 5-phosphate ⇌ D-ribulose 5-phosphate(2-)  (cytosol)
   Genes: ERR2230070.contigs.RAST.CDS.2990

11. Ribulose 5-Phosphate 3-Epimerase (RPE), EC 5.1.3.1
   D-ribulose 5-phosphate(2-) ⇌ D-xylulose 5-phosphate(2-)  (cytosol)
   Genes: ERR2230070.contigs.RAST.CDS.2981

12. D-Xylulose 5-phosphate D-glyceraldehyde-3-phosphate-lyase (XU5PG3PL), EC 4.1.2.22
   phosphate + D-xylulose 5-phosphate(2-) → Acetyl phosphate + Glyceraldehyde 3-phosphate + H2O  (cytosol)
   Genes: ERR2230070.contigs.RAST.CDS.3818

13. D-Ribulokinase (RBK_D), EC 2.7.1.47
   ATP + D-ribulose → ADP + H+ + D-ribulose 5-phosphate(2-)  (cytosol)
   Genes: ERR2230070.contigs.RAST.CDS.1553

14. L-ribulokinase (L-ribulose) (RBK_L1), EC 2.7.1.16
   ATP + L-Ribulose → ADP + H+ + L-Ribulose 5-phosphate  (cytosol)
   Genes: ERR2230070.contigs.RAST.CDS.1553

15. Xylulokinase (XYLK), EC 2.7.1.17
   ATP + D-xylulose → ADP + H+ + D-xylulose 5-phosphate(2-)  (cytosol)
   Genes: ERR2230070.contigs.RAST.CDS.1527

16. 2-Deoxy-D-Ribose 1-Phosphate 1, 5-Phosphomutase Ec:5.4.2.7 (r0570)
   2-Deoxy-D-ribose 1-phosphate ⇌ 2-deoxy-D-ribose 5-phosphate(2-)  (cytosol)
   Genes: ERR2230070.contigs.RAST.CDS.3490